Glycerophospholipid metabolism in Paucilactobacillus suebicus DSM 5007 = KCTC 3549

Class: Membrane lipid metabolism. Proteins placed by automatic annotation (unreviewed entries).

Member: glycerol-3-phosphate dehydrogenase [NAD(P)(+)] (EC 1.1.1.94); glycerol-3-phosphate dehydrogenase (NAD(+)) (EC 1.1.1.8). Genes: gpsA (FD16_GL000168, A0A0R1W7M4)
  sn-glycerol 3-phosphate + NAD(+) = dihydroxyacetone phosphate + NADH + H(+) [RHEA:11092]
  sn-glycerol 3-phosphate + NADP(+) = dihydroxyacetone phosphate + NADPH + H(+) [RHEA:11096]
